Mitophagy - yeast - Encephalitozoon hellem
KEGG pathway ehe04139
Organism: Encephalitozoon hellem (Eukaryotes > Fungi > Fungi incertae sedis > Microsporidia)
Genes are placed on KEGG's reference pathway by orthology. The organism may not use every step.
Class: Cellular Processes > Transport and catabolism

Mitophagy, which refers to the selective elimination of impaired or excessive mitochondria, is considered to be the main mechanism for mitochondria quality and quantity control. In yeast, oxidative stress or inhibition of TOR induces expression of Agt32, the indispensable mitochondrial outer membrane receptor. Direct phosphorylation of Atg32 by CK2 triggers mitophagy, and two mitogen-activated protein kinase (MAPK) signal transduction pathways are also important in this process. Atg11 is an adaptor protein for selective autophagy, and recruits the cargo to the phagophore assembly site (PAS), where the autophagosome is generated. Then Atg32-Atg8 interaction enhances the formation of the autophagosome surrounding the mitochondria, which finally fuses with vacuoles for degradation. Atg32-Atg11 interaction may also be regulated by Yme1-mediated processing of Atg32, as well as by mitochondrial fission machinery. Some factors have been suggested to positively or negatively regulate the mitophagy via different mechanisms, including Atg1, Atg33, Mss4, Fmc1, Mdm38, Mip1, and Ubp3-Bre5 deubiquitination complex.

## Genes
* EHEL_030740: small nuclear ribonucleoprotein [K11088]
* EHEL_110070: putative transcription regulator protein [K11644]
* EHEL_051640: protein kinase domain-containing protein [K03097; EC 2.7.11.1]
* EHEL_101220: casein kinase II subunit beta [K03115]
* EHEL_030230: phosphatidylinositol-4-phosphate 5-kinase [K00889; EC 2.7.1.68]
